Translation factors in Spongiibacter IMCC21906

Genome GCF_001010805.1 (Gammaproteobacteria); 12 of 21 orthologous groups present.

- SUI1, Translation initiation factor 1 (eIF-1/SUI1) (COG0023): IMCC21906_RS12385 (WP_047012432.1, 114 aa)
- TufA, Translation elongation factor EF-Tu, a GTPase (COG0050): IMCC21906_RS04410 (WP_047011152.1, 407 aa)
- Pth, Peptidyl-tRNA hydrolase (COG0193; EC 3.1.1.29): IMCC21906_RS15580 (WP_047012932.1, 195 aa)
  an N-acyl-L-alpha-aminoacyl-tRNA + H2O = an N-acyl-L-amino acid + a tRNA + H(+)
- PrfA, Protein chain release factor RF1 (COG0216): IMCC21906_RS15540 (WP_047012926.1, 361 aa)
- Efp, Translation elongation factor P (EF-P)/translation initiation factor 5A (eIF-5A) (COG0231): IMCC21906_RS15240 (WP_047013489.1, 189 aa)
- Tsf, Translation elongation factor EF-Ts (COG0264): IMCC21906_RS13000 (WP_047012523.1, 287 aa)
- InfC, Translation initiation factor IF-3 (COG0290): IMCC21906_RS11745 (WP_082117466.1, 178 aa)
- InfA, Translation initiation factor IF-1 (COG0361): IMCC21906_RS09870 (WP_022957154.1, 72 aa)
- FusA, Translation elongation factor EF-G, a GTPase (COG0480): IMCC21906_RS04470 (WP_047011163.1, 702 aa)
- InfB, Translation initiation factor IF-2, a GTPase (COG0532): IMCC21906_RS15375 (WP_047012897.1, 930 aa)
- PrfB, Protein chain release factor PrfB (COG1186): IMCC21906_RS09225 (WP_156166024.1, 365 aa), IMCC21906_RS12740 (WP_047012479.1, 137 aa)
- PrfC, Peptide chain release factor RF-3 (COG4108): IMCC21906_RS15930 (WP_047013514.1, 532 aa)
Not found in this genome: SUI2 (COG1093), GCD2 (COG1184), eRF1 (COG1503), GCD7 (COG1601), TIF6 (COG1976), EFB1 (COG2092), SelB (COG3276), TEF1 (COG5256), GCD11 (COG5257)
